# Taurine and hypotaurine metabolism - Streptantibioticus cattleyicolor NRRL 8057 = DSM 46488
KEGG pathway scy00430
Organism: Streptantibioticus cattleyicolor NRRL 8057 = DSM 46488 (Prokaryotes > Bacteria > Actinomycetota > Streptantibioticus)
The steps and any description are KEGG's general ones. This genome's genes are matched to them by orthology.
Class: Metabolism > Metabolism of other amino acids

## Phosphate acetyltransferase-acetate kinase pathway, acetyl-CoA => acetate (module M00579, complete in this genome)
1) Acetyl-CoA <=> Acetyl phosphate. Acetyl-CoA + Orthophosphate <=> CoA + Acetyl phosphate (R00230, EC 2.3.1.8). Catalysed by phosphate acetyltransferase: SCATT_42320.
2) Acetyl phosphate <=> Acetate. ATP + Acetate <=> ADP + Acetyl phosphate (R00315, EC 2.7.2.1). Catalysed by acetate kinase: SCATT_42330.

## Further reactions
  L-Cysteate => Taurine. L-Cysteate <=> Taurine + CO2 (R01682, EC 4.1.1.15). Catalysed by glutamate decarboxylase: SCATT_p11640.
  2-Oxoglutarate + Taurine => L-Glutamate + Sulfoacetaldehyde. Taurine + 2-Oxoglutarate <=> Sulfoacetaldehyde + L-Glutamate (R01684, EC 2.6.1.55). Catalysed by taurine---2-oxoglutarate transaminase: SCATT_33250.
  L-Glutamate => 2-Oxoglutarate. L-Glutamate + NAD+ + H2O <=> 2-Oxoglutarate + Ammonia + NADH + H+ (R00243, EC 1.4.1.2). Catalysed by glutamate dehydrogenase: SCATT_19950.
  Taurine => 5-L-Glutamyl-taurine. (5-L-Glutamyl)-peptide + Taurine <=> Peptide + 5-L-Glutamyl-taurine (R01687, EC 2.3.2.2). Catalysed by gamma-glutamyltranspeptidase / glutathione hydrolase: SCATT_48320, SCATT_48420.
  L-Alanine <=> Pyruvate. L-Alanine + NAD+ + H2O <=> Pyruvate + Ammonia + NADH + H+ (R00396, EC 1.4.1.1). Catalysed by alanine dehydrogenase: SCATT_09690.
  3-Sulfino-L-alanine => Hypotaurine. 3-Sulfino-L-alanine <=> Hypotaurine + CO2 (R02466, EC 4.1.1.15). Catalysed by glutamate decarboxylase: SCATT_p11640.

## Compounds on the reference map, across all species
Pyruvate; Acetyl-CoA; L-Glutamate; 2-Oxoglutarate; Acetate; L-Alanine; Acetaldehyde; Sulfite; L-Cysteine; Acetyl phosphate; Taurine; L-Cysteate; Hypotaurine; Sulfoacetaldehyde; 3-Sulfino-L-alanine; Cysteamine; Taurocyamine; N-Phosphotaurocyamine; Taurocholate; 2-Hydroxyethanesulfonate; 5-L-Glutamyl-taurine; Aminoacetaldehyde; Sulfoacetate; Sulfoacetyl-CoA

## Modules complete in this genome
  Phosphate acetyltransferase-acetate kinase pathway, acetyl-CoA => acetate (M00579)

## Related pathways
  Cysteine and methionine metabolism; Cyanoamino acid metabolism; Glutathione metabolism; Pyruvate metabolism; Sulfur metabolism
